Organism: Setaria viridis
Source: MapMan bin assignment (PLAZA 5.0)

Genes assigned to this bin (1):
- LOC140223380 (protein MHF1 homolog)

MapMan bin: Cell cycle organisation > mitosis and meiosis > meiotic recombination > meiotic crossover > FANCM-MHF DNA remodeling complex > component MHF1
Identifier: 13.3.5.5.4.2
Parent bin: Cell cycle organisation > mitosis and meiosis > meiotic recombination > meiotic crossover > FANCM-MHF DNA remodeling complex
